Organism: Oceanomicrobium pacificus. Proteins placed by automatic annotation (unreviewed entries).

Sub-pathway: 5-phospho-alpha-D-ribose 1-diphosphate from D-ribose 5-phosphate (route I)
Step 1 of 1: ribose-phosphate diphosphokinase (EC 2.7.6.1). Genes: prs (GSH16_02185, A0A6B0TIJ4)
  D-ribose 5-phosphate + ATP = 5-phospho-alpha-D-ribose 1-diphosphate + AMP + H(+) [RHEA:15609]

Not placed at a step:
Member: phosphopentomutase (EC 5.4.2.7). Genes: deoB (GSH16_11735, A0A6B0TTL2)
  2-deoxy-alpha-D-ribose 1-phosphate = 2-deoxy-D-ribose 5-phosphate [RHEA:27658]
  alpha-D-ribose 1-phosphate = D-ribose 5-phosphate [RHEA:18793]

Pathway: 5-phospho-alpha-D-ribose 1-diphosphate biosynthesis (metabolic intermediate biosynthesis) in Oceanomicrobium pacificus.
